Phenylacetate degradation in Paraburkholderia xenovorans LB400

Class: Aromatic compound metabolism. Proteins placed by automatic annotation (unreviewed entries).

Member: phenylacetate--CoA ligase (EC 6.2.1.30). Genes: Bxe_A0466 (Q13TX2)
  2-phenylacetate + ATP + CoA = phenylacetyl-CoA + AMP + diphosphate [RHEA:20956]
